Glycerophospholipid metabolism in Apteryx owenii

Class: Membrane lipid metabolism. Proteins placed by automatic annotation (unreviewed entries).

Member: glycerone-phosphate O-acyltransferase (EC 2.3.1.42). Genes: ENSAOWG00000013813.1 (A0A8B9Q2N2)
  dihydroxyacetone phosphate + an acyl-CoA = a 1-acylglycerone 3-phosphate + CoA [RHEA:17657]
  dihydroxyacetone phosphate + hexadecanoyl-CoA = 1-hexadecanoylglycerone 3-phosphate + CoA [RHEA:40715]
